MapMan bin: RNA processing > RNA 3'-end processing > mRNA polyadenylation > Cleavage Stimulatory Factor (CstF) complex > component CstF77/Rna14
Species: Asparagus officinalis
Database: MapMan bin assignment (PLAZA 5.0)
Identifier: 16.3.1.3.1
Parent bin: RNA processing > RNA 3'-end processing > mRNA polyadenylation > Cleavage Stimulatory Factor (CstF) complex

Genes assigned to this bin (1):
- evm.TU.AsparagusV1_Unassigned.292.V1.1
